Ubiquinone biosynthesis in methanogenic archaeon ISO4-H5

Genome GCA_001560915.1 (Thermoplasmatota); 4 of 9 orthologous groups present.

- UbiA, 4-hydroxybenzoate polyprenyltransferase (COG0382; EC 2.5.1.39): AR505_1587 (AMH95302.1, 272 aa)
  an all-trans-polyprenyl diphosphate + 4-hydroxybenzoate = a 4-hydroxy-3-(all-trans-polyprenyl)benzoate + diphosphate
- UbiD, 3-polyprenyl-4-hydroxybenzoate decarboxylase catalytic subunit (COG0043; EC 4.1.1.98): AR505_1172 (AMH94887.1, 426 aa)
  a 4-hydroxy-3-(all-trans-polyprenyl)benzoate + H(+) = a 2-(all-trans-polyprenyl)phenol + CO2
- UbiX, 3-polyprenyl-4-hydroxybenzoate decarboxylase partner subunit (COG0163; EC 2.5.1.129): AR505_0969 (AMH94690.1, 175 aa)
  dimethylallyl phosphate + FMNH2 = prenylated FMNH2 + phosphate
- UbiG, 2-polyprenyl-6-hydroxyphenol methylase (COG2227; EC 2.1.1.222): AR505_0099 (AMH93821.1, 205 aa), AR505_0537 (AMH94258.1, 397 aa), AR505_1194 (AMH94909.1, 388 aa)
  a 3-(all-trans-polyprenyl)benzene-1,2-diol + S-adenosyl-L-methionine = a 2-methoxy-6-(all-trans-polyprenyl)phenol + S-adenosyl-L-homocysteine + H(+)
Not found in this genome: UbiC (COG3161), UbiH (COG0654), AarF (COG0661), COQ7 (COG2941), COQ4 (COG5031)
